Selenocysteinyl-tRNA(Sec) biosynthesis in Neisseria shayeganii 871

Class: Aminoacyl-tRNA biosynthesis. Proteins placed by automatic annotation (unreviewed entries).

Sub-pathway: L-seryl-tRNA(Sec) from L-serine and tRNA(Sec)
Step 1 of 1: serine--tRNA ligase (EC 6.1.1.11). Genes: serS (HMPREF9371_0327, G4CFD8)
  tRNA(Ser) + L-serine + ATP = L-seryl-tRNA(Ser) + AMP + diphosphate + H(+) [RHEA:12292]
  tRNA(Sec) + L-serine + ATP = L-seryl-tRNA(Sec) + AMP + diphosphate + H(+) [RHEA:42580]
